Integrated stress response (ISR) signaling pathway - Bacillus tropicus
KEGG pathway btro04156
Organism: Bacillus tropicus (Prokaryotes > Bacteria > Bacilli > Bacillus)
The steps and any description are KEGG's general ones. This genome's genes are matched to them by orthology.
Only part of this genome's gene assignments is listed here.
Class: Cellular Processes > Cell growth and death

Genes
dnaK (FJR70_15360): chaperone protein DnaK [K04043]
groEL (FJR70_23215): chaperonin GroEL [K04077; EC 5.6.1.7]
